Spermidine biosynthesis in Streptomyces gilvosporeus

Class: Amine and polyamine biosynthesis. Proteins placed by automatic annotation (unreviewed entries).

Sub-pathway: spermidine from putrescine
Step 1 of 1: spermidine synthase (EC 2.5.1.16). Genes: speE (B1H19_20220, A0A1V0TTE6)
  S-adenosyl 3-(methylsulfanyl)propylamine + putrescine = S-methyl-5'-thioadenosine + spermidine + H(+) [RHEA:12721]
